Organism: Hydra vulgaris. Proteins placed by automatic annotation (unreviewed entries).

Sub-pathway: 5-phospho-alpha-D-ribose 1-diphosphate from D-ribose 5-phosphate (route I)
Step 1 of 1: ribose-phosphate diphosphokinase (EC 2.7.6.1). Genes: PRPS1 (T2MFF3)
  D-ribose 5-phosphate + ATP = 5-phospho-alpha-D-ribose 1-diphosphate + AMP + H(+) [RHEA:15609]

Pathway: 5-phospho-alpha-D-ribose 1-diphosphate biosynthesis (metabolic intermediate biosynthesis) in Hydra vulgaris.
